# Bacterial secretion system - Microbacterium oleivorans
KEGG pathway moo03070
Organism: Microbacterium oleivorans (Prokaryotes > Bacteria > Actinomycetota > Microbacterium)
Derived from the reference map by orthology, which does not show that the pathway is active here.
Class: Environmental Information Processing > Membrane transport

Gram-negative bacteria secrete a wide range of proteins whose functions include biogenesis of organelles, such as pilli and flagella, nutrient acquisition, virulence, and efflux of drugs and other toxins. Six distinct secretion systems have been shown to mediate protein export through the inner and outer membranes of Gram-negative bacteria. These pathways are highly conserved throughout the Gram-negative bacterial species. In Gram-positive bacteria, secreted proteins are commonly translocated across the single membrane by the Sec pathway or the two-arginine (Tat) pathway.

## Genes
  BWL13_01378: hypothetical protein [K03072]
  BWL13_01379: hypothetical protein [K03074]
  secE (BWL13_00688): Protein translocase subunit SecE [K03073]
  secG (BWL13_01096): putative protein-export membrane protein SecG [K03075]
  secY (BWL13_02488): Protein translocase subunit SecY [K03076]
  BWL13_01377: hypothetical protein [K03210]
  yidC_1 (BWL13_01988): Membrane protein insertase YidC [K03217]
  yidC_2 (BWL13_02942): Membrane protein insertase YidC [K03217]
  secA (BWL13_02173): Protein translocase subunit SecA [K03070; EC 7.4.2.8]
  ftsY (BWL13_01539): Signal recognition particle receptor FtsY [K03110]
  ffh (BWL13_01533): Signal recognition particle protein [K03106; EC 3.6.5.4]
  tatA (BWL13_01156): Sec-independent protein translocase protein TatA [K03116]
  tatB (BWL13_01707): Sec-independent protein translocase protein TatB [K03117]
  tatC (BWL13_01157): Sec-independent protein translocase protein TatC [K03118]
